Peptidyl-diphthamide biosynthesis in Ophiocordyceps camponoti-rufipedis

Class: Protein modification. Proteins placed by automatic annotation (unreviewed entries).

Member: 2-(3-amino-3-carboxypropyl)histidine synthase (EC 2.5.1.108). Genes: CDD80_7003 (A0A2C5YK36)
  L-histidyl-[translation elongation factor 2] + S-adenosyl-L-methionine = 2-[(3S)-amino-3-carboxypropyl]-L-histidyl-[translation elongation factor 2] + S-methyl-5'-thioadenosine + H(+) [RHEA:36783]
Member: diphthine methyl ester synthase (EC 2.1.1.314). Genes: CDD80_5064 (A0A2C5Y0Q9)
  2-[(3S)-amino-3-carboxypropyl]-L-histidyl-[translation elongation factor 2] + 4 S-adenosyl-L-methionine = diphthine methyl ester-[translation elongation factor 2] + 4 S-adenosyl-L-homocysteine + 3 H(+) [RHEA:42652]
Member. Genes: CDD80_1627 (A0A2C5ZKQ9)
  [3Fe-4S](1+)-[protein] + Fe(2+)-[Dph3] = [3Fe-4S](0)-[protein] + Fe(3+)-[Dph3] [RHEA:71235]
  2 [3Fe-4S](0)-[protein] + 2 Fe(2+)-[Dph3] + NADH = 2 [4Fe-4S](1+)-[protein] + 2 [Dph3] + NAD(+) + H(+) [RHEA:71239]
Other members. Genes: CDD80_7268 (A0A2C5YP18), CDD80_6282 (A0A2C5YQY6)
